# Protein biosynthesis > organelle machinery > mitochondrial ribosome > large ribosomal subunit proteome > component mtRPL9

Organism: Fragaria vesca
Source: MapMan bin assignment (PLAZA 5.0)

Genes assigned to this bin (1):
- FvH4_7g32000

Identifier: 17.7.1.1.9
Parent bin: Protein biosynthesis > organelle machinery > mitochondrial ribosome > large ribosomal subunit proteome
